Benzoate degradation - Polynucleobacter paneuropaeus
KEGG pathway poh00362
Organism: Polynucleobacter paneuropaeus (Prokaryotes > Bacteria > Betaproteobacteria > Polynucleobacter)
Derived from the reference map by orthology, which does not show that the pathway is active here.
Class: Metabolism > Xenobiotics biodegradation and metabolism

[Reactions]
- 2-Hydroxymuconate <=> gamma-Oxalocrotonate (R03966, EC 5.3.2.6). Catalysed by 4-oxalocrotonate tautomerase: DPM16_02080.
- Crotonoyl-CoA => (S)-3-Hydroxybutanoyl-CoA. (S)-3-Hydroxybutanoyl-CoA <=> Crotonoyl-CoA + H2O (R03026, EC 4.2.1.17). Catalysed by enoyl-CoA hydratase: DPM16_00830.
- (S)-3-Hydroxybutanoyl-CoA => Acetoacetyl-CoA. (S)-3-Hydroxybutanoyl-CoA + NADP+ <=> Acetoacetyl-CoA + NADPH + H+ (R01976, EC 1.1.1.157). Catalysed by 3-hydroxybutyryl-CoA dehydrogenase: DPM16_03755.
- Acetoacetyl-CoA => Acetyl-CoA. 2 Acetyl-CoA <=> CoA + Acetoacetyl-CoA (R00238, EC 2.3.1.9). Catalysed by acetyl-CoA C-acetyltransferase: DPM16_04240.
